One subsystem of EMBL GEMs Bradyrhizobium erythrophlei GAS401, a genome-scale metabolic model of Bradyrhizobium erythrophlei GAS401: 20 reactions and 29 genes.
The model file names no subsystems; reactions are grouped by the subsystem or pathway that their identifiers have in BiGG, VMH, KEGG or MetaCyc, so a group may be only a fragment of its pathway.

1. Cytochrome oxidase bd (ubiquinol-8: 2 protons) (periplasm)
   2 H+ [cytosol] + 0.5 O2 [cytosol] + Ubiquinol-8 [cytosol] -> H2O [cytosol] + Ubiquinone-8 [cytosol] + 2 H+ [periplasm]
   Genes: WP_072817316.1 and WP_072817317.1

2. Cytochrome oxidase bo3 (ubiquinol-8: 2.5 protons)
   2.5 H+ [cytosol] + 0.5 O2 [cytosol] + Ubiquinol-8 [cytosol] -> H2O [cytosol] + Ubiquinone-8 [cytosol] + 2.5 H+ [extracellular space]
   Genes: WP_072817702.1 and WP_072818764.1 and WP_072818766.1 and WP_083587585.1

3. Cytochrome oxidase bo3 (ubiquinol-8: 4 protons) (periplasm)
   4 H+ [cytosol] + 0.5 O2 [cytosol] + Ubiquinol-8 [cytosol] -> H2O [cytosol] + Ubiquinone-8 [cytosol] + 4 H+ [periplasm]
   Genes: (WP_072817700.1 and WP_072817702.1 and WP_072818764.1 and WP_083587585.1) or (WP_072817701.1 and WP_072817702.1 and WP_072818764.1 and WP_072818766.1) or (WP_072817702.1 and WP_072818764.1 and WP_072818766.1 and WP_083587585.1)

4. Glycerol-3-phosphate dehydrogenase (ubiquinone-8)
   Glycerol 3-phosphate + Ubiquinone-8 -> Dihydroxyacetone phosphate + Ubiquinol-8  (cytosol)
   Genes: WP_072821388.1

5. Glucose dehydrogenase (ubiquinone-8 as acceptor)
   Ubiquinone-8 [cytosol] + D-Glucose [extracellular space] + H2O [extracellular space] -> Ubiquinol-8 [cytosol] + D-Gluconate [extracellular space] + H+ [extracellular space]
   Genes: WP_072815945.1

6. Glucose dehydrogenase (ubiquinone-8 as acceptor) (periplasm)
   Ubiquinone-8 [cytosol] + D-Glucose [periplasm] + H2O [periplasm] -> Ubiquinol-8 [cytosol] + D-Gluconate [periplasm] + H+ [periplasm]
   Genes: WP_072815945.1 or WP_072817900.1

7. L-Lactate dehydrogenase (ubiquinone), EC 1.1.2.3
   L-Lactate + Ubiquinone-8 -> Pyruvate + Ubiquinol-8  (cytosol)
   Genes: WP_072825862.1

8. Pyruvate oxidase
   H2O + Pyruvate + Ubiquinone-8 -> Acetate + CO2 + Ubiquinol-8  (cytosol)
   Genes: WP_072825837.1 or WP_083587588.1

9. L-Lactate dehydrogenase (menaquinone), EC 1.1.2.3
   L-Lactate + Menaquinone 8 -> Menaquinol 8 + Pyruvate  (cytosol)
   Genes: WP_072825862.1

10. NADH dehydrogenase (menaquinone-8 & 0 protons)
   H+ + Menaquinone 8 + NADH -> Menaquinol 8 + NAD+  (cytosol)
   Genes: WP_072817236.1 or WP_072825984.1

11. NADH dehydrogenase (ubiquinone-8 )
   H+ + NADH + Ubiquinone-8 -> NAD+ + Ubiquinol-8  (cytosol)
   Genes: WP_072817950.1 or WP_072825984.1

12. NADPH Quinone Reductase (Ubiquinone-8)
   H+ + NADPH + Ubiquinone-8 -> NADP+ + Ubiquinol-8  (cytosol)
   Genes: WP_072821846.1 or WP_072826159.1

13. NADPH Quinone Reductase (Menaquinone-8)
   H+ + Menaquinone 8 + NADPH -> Menaquinol 8 + NADP+  (cytosol)
   Genes: WP_072817236.1

14. NAD transhydrogenase, EC 1.6.1.3
   NAD+ + NADPH -> NADH + NADP+  (cytosol)
   Genes: WP_072817438.1 and WP_072817440.1

15. QRr
   H+ + NADPH + Ubiquinone -> NADP+ + Ubiquinol  (cytosol)
   Genes: WP_072817517.1

16. NAD(P) transhydrogenase, EC 1.6.1.1
   NADH [cytosol] + NADP+ [cytosol] + 2 H+ [extracellular space] -> 2 H+ [cytosol] + NAD+ [cytosol] + NADPH [cytosol]
   Genes: WP_072817438.1 and WP_072817440.1

17. NAD(P) transhydrogenase (periplasm), EC 1.6.1.1
   NADH [cytosol] + NADP+ [cytosol] + 2 H+ [periplasm] -> 2 H+ [cytosol] + NAD+ [cytosol] + NADPH [cytosol]
   Genes: WP_072817438.1 and WP_072817440.1

18. Thioredoxin reductase (NADPH), EC 1.8.1.9
   H+ + NADPH + Oxidized thioredoxin -> NADP+ + Reduced thioredoxin  (cytosol)
   Genes: WP_072816830.1 or WP_072817384.1 or WP_072817830.1 or WP_072818343.1 or WP_072822338.1 or WP_083587449.1 or (WP_072816830.1 and WP_072817384.1) or (WP_072817384.1 and WP_072818343.1) or (WP_072817384.1 and WP_072818535.1)

19. Dimethyl sulfoxide reductase (Demethylmenaquinol 8)
   2-Demethylmenaquinol 8 [cytosol] + Dimethyl sulfoxide [extracellular space] -> 2-Demethylmenaquinone 8 [cytosol] + Dimethyl sulfide [extracellular space] + H2O [extracellular space]

20. NADH dehydrogenase (demethylmenaquinone-8 & 0 protons)
   2-Demethylmenaquinone 8 + H+ + NADH -> 2-Demethylmenaquinol 8 + NAD+  (cytosol)
   Genes: WP_072825984.1

Genes: WP_072817316.1, WP_072817317.1, WP_072817702.1, WP_072818764.1, WP_072818766.1, WP_083587585.1, WP_072817700.1, WP_072817701.1, WP_072821388.1, WP_072815945.1, WP_072817900.1, WP_072825862.1, WP_072817236.1, WP_072825984.1, WP_072817950.1, WP_072821846.1, WP_072826159.1, WP_072817438.1, WP_072817440.1, WP_072825837.1, WP_083587588.1, WP_072817517.1, WP_072816830.1, WP_072817384.1, WP_072817830.1, WP_072818343.1, WP_072822338.1, WP_083587449.1, WP_072818535.1

Subsystem: Oxidative Phosphorylation